Pyridoxal 5'-phosphate biosynthesis in Microbacterium immunditiarum

Class: Cofactor biosynthesis. Proteins placed by automatic annotation (unreviewed entries).

Member: pyridoxal 5'-phosphate synthase (glutamine hydrolyzing) (EC 4.3.3.6). Genes: pdxS (BJ991_002453, A0A7Y9KK39)
  aldehydo-D-ribose 5-phosphate + D-glyceraldehyde 3-phosphate + L-glutamine = pyridoxal 5'-phosphate + L-glutamate + phosphate + 3 H2O + H(+) [RHEA:31507]
Member: pyridoxal 5'-phosphate synthase (glutamine hydrolyzing) (EC 4.3.3.6); glutaminase (EC 3.5.1.2). Genes: pdxT (BJ991_002452, A0A7Y9KM42)
  aldehydo-D-ribose 5-phosphate + D-glyceraldehyde 3-phosphate + L-glutamine = pyridoxal 5'-phosphate + L-glutamate + phosphate + 3 H2O + H(+) [RHEA:31507]
  L-glutamine + H2O = L-glutamate + NH4(+) [RHEA:15889]
